Nucleotides and nucleic acids in Deinococcus apachensis DSM 19763
Subsystem of EMBL GEMs Deinococcus apachensis DSM 19763, a genome-scale metabolic model of Deinococcus apachensis DSM 19763. It holds 10 reactions and 8 genes.
The model file names no subsystems; reactions are grouped by the subsystem or pathway that their identifiers have in BiGG, VMH, KEGG or MetaCyc, so a group may be only a fragment of its pathway.

1. 3  nucleotidase  3  AMP (3NUCLE1), EC 3.1.3.6
   H2O + 3'-AMP => Adenosine + Phosphate  (cytosol)
   Genes: WP_040383024.1

2. 3  nucleotidase  3  UMP (3NUCLE2), EC 3.1.3.6
   H2O + 3'-UMP => Phosphate + Uridine  (cytosol)
   Genes: WP_040383024.1

3. 3  nucleotidase  3  cMP (3NUCLE3), EC 3.1.3.6
   H2O + 3'-cmp => Cytidine + Phosphate  (cytosol)
   Genes: WP_040383024.1

4. 3  nucleotidase  guanosine 3  phosphate (3NUCLE4), EC 3.1.3.6
   H2O + 3'-GMP => Guanosine + Phosphate  (cytosol)
   Genes: WP_040383024.1

5. Deoxycytidine kinase (ADADir), EC 2.7.1.145, 2.7.1.213, 2.7.1.74
   ATP + Deoxycytidine => ADP + DCMP + H+  (cytosol)
   Genes: WP_019587220.1

6. Deoxyinosine kinase (DINSK)
   ATP + Deoxyinosine => ADP + DIMP  (cytosol)
   Genes: WP_019587219.1

7. NAD kinase  dTTP (NADK5), EC 2.7.1.23
   DTTP + NAD+ => DTDP + H+ + NADP+  (cytosol)

8. Phosphoribosylformylglycinamidine synthase (PRFGS_1), EC 6.3.5.3
   ATP + N2-Formyl-N1-(5-phospho-D-ribosyl)glycinamide + L-Glutamine + H2O => ADP + 2-(Formamido)-N1-(5-phospho-D-ribosyl)acetamidine + L-Glutamate + 2 H+ + Phosphate  (cytosol)
   Genes: WP_019587128.1 and WP_019587129.1 and WP_019587131.1

9. Phosphoribosylaminoimidazole synthetase (PRAIS_1), EC 6.3.3.1
   ATP + 2-(Formamido)-N1-(5-phospho-D-ribosyl)acetamidine => ADP + 5-amino-1-(5-phospho-D-ribosyl)imidazole + H+ + Phosphate  (cytosol)
   Genes: WP_019585099.1

10. Uricase (URIC), EC 1.7.3.3
   2 H2O + O2 + Urate => Allantoin + CO2 + Hydrogen peroxide  (cytosol)
   Genes: WP_019588781.1

Genes: WP_040383024.1, WP_019587220.1, WP_019587219.1, WP_019585099.1, WP_019587128.1, WP_019587129.1, WP_019587131.1, WP_019588781.1